Mitsuaria_sp__H24L5A_SEED_model (LuisSoares/MMinte): Chloroalkane and chloroalkene degradation
Organism: Mitsuaria sp. H24L5A
3 reactions and 2 genes.
The model file names no subsystems; reactions are grouped by the subsystem or pathway that their identifiers have in BiGG, VMH, KEGG or MetaCyc, so a group may be only a fragment of its pathway.

1. trans-3-Chloro-2-propene-1-ol:NAD+ oxidoreductase, EC 1.1.1.1
   NAD + trans-3-Chloro-2-propene-1-ol <-> NADH + H+ + 3-Chloroallyl aldehyde  (cytosol_0)
   Genes: fig|557855.3.peg.2088

2. cis-3-Chloro-2-propene-1-ol:NAD+ oxidoreductase, EC 1.1.1.1
   NAD + cis-3-Chloro-2-propene-1-ol <-> NADH + H+ + cis-3-Chloroallyl aldehyde  (cytosol_0)
   Genes: fig|557855.3.peg.2088

3. dichloromethane chloride lyase adding H2O chloride hydrolysing formaldehyde forming, EC 4.5.1.3
   H2O + Dichloromethane <-> Formaldehyde + 2 H+ + 2 Cl-  (cytosol_0)
   Genes: fig|557855.3.peg.3737